UMP biosynthesis via salvage pathway in Photobacterium aphoticum

Class: Pyrimidine metabolism. Proteins placed by automatic annotation (unreviewed entries).

Sub-pathway: UMP from uridine
Step 1 of 1: uridine/cytidine kinase (EC 2.7.1.48). Genes: udk (ABT58_00080, A0A090RBC7)
  uridine + ATP = UMP + ADP + H(+) [RHEA:16825]
  cytidine + ATP = CMP + ADP + H(+) [RHEA:24674]

Sub-pathway: uracil from uridine (phosphorylase route)
Step 1 of 1: uridine phosphorylase (EC 2.4.2.3); pyrimidine-nucleoside phosphorylase (EC 2.4.2.2). Genes: ABT58_00350 (A0A0J1GTH0)
  uridine + phosphate = alpha-D-ribose 1-phosphate + uracil [RHEA:24388]

Sub-pathway: UMP from uracil
Step 1 of 1: uracil phosphoribosyltransferase (EC 2.4.2.9). Genes: upp (ABT58_18445, A0A090R1Y6)
  UMP + diphosphate = 5-phospho-alpha-D-ribose 1-diphosphate + uracil [RHEA:13017]
